One subsystem of EMBL GEMs Bartonella tribocorum CIP 105476, a genome-scale metabolic model of Bartonella tribocorum CIP 105476: 5 reactions and 5 genes.
The model file names no subsystems; reactions are grouped by the subsystem or pathway that their identifiers have in BiGG, VMH, KEGG or MetaCyc, so a group may be only a fragment of its pathway.

reaction | equation | compartment | EC | gene rule | PMID
Murein polymerizing transglycosylase | 2 Undecaprenyl-diphospho-N-acetylmuramoyl-(N-acetylglucosamine)-L-ala-D-glu-meso-2,6-diaminopimeloyl-D-ala-D-ala [cytosol] -> 2 H+ [cytosol] + 2 Undecaprenyl diphosphate [cytosol] + Two linked disacharide pentapeptide murein units (uncrosslinked, middle of chain) [periplasm] | several | - | WP_012231232.1 or WP_012231765.1 or WP_012232062.1 | -
Murein D,D-carboxypeptidase (murein5p5p) (periplasm) | H2O + Two linked disacharide pentapeptide murein units (uncrosslinked, middle of chain) -> D-Alanine + Two linked disacharide pentapeptide and tetrapeptide murein units (uncrosslinked, middle of chain) | periplasm | 3.4.16.4 | WP_012231738.1 or WP_012232595.1 | -
Murein D,D-carboxypeptidase (murein5p4p) (periplasm) | H2O + Two linked disacharide pentapeptide and tetrapeptide murein units (uncrosslinked, middle of chain) -> D-Alanine + Two linked disacharide tetrapeptide murein units (uncrosslinked, middle of chain) | periplasm | 3.4.16.4 | WP_012231738.1 or WP_012232595.1 | -
Murein L,D-carboxypeptidase (murein5p5p) (periplasm) | H2O + Two linked disacharide pentapeptide murein units (uncrosslinked, middle of chain) -> D-Alanyl-D-alanine + Two linked disacharide pentapeptide and tripeptide murein units (uncrosslinked, middle of chain) | periplasm | 3.4.17.13 | - | -
Murein D,D-carboxypeptidase (murein5p3p) (periplasm) | H2O + Two linked disacharide pentapeptide and tripeptide murein units (uncrosslinked, middle of chain) -> D-Alanine + Two linked disacharide tetrapeptide and tripeptide murein units (uncrosslinked, middle of chain) | periplasm | 3.4.16.4 | WP_012231738.1 or WP_012232595.1 | -

Subsystem: Murein Biosynthesis